RNA processing > mRNA silencing > miRNA pathway > miRNA uridylation and cytidylation > uridylyltransferase (HESO1)
Schrenkiella parvula, MapMan bin assignment (PLAZA 5.0)

Identifier: 16.9.2.9.1
Parent bin: RNA processing > mRNA silencing > miRNA pathway > miRNA uridylation and cytidylation

Genes assigned to this bin (1):
- Sp4g22010
